Methionine Metabolism in Litoreibacter arenae DSM 19593
Subsystem of EMBL GEMs Litoreibacter arenae DSM 19593, a genome-scale metabolic model of Litoreibacter arenae DSM 19593. It holds 15 reactions and 15 genes.
The model file names no subsystems; reactions are grouped by the subsystem or pathway that their identifiers have in BiGG, VMH, KEGG or MetaCyc, so a group may be only a fragment of its pathway.

1. Adenosylhomocysteinase (AHCi), EC 3.3.1.1
   S-Adenosyl-L-homocysteine + H2O <-> Adenosine + L-Homocysteine  (cytosol)
   Genes: WP_021102461.1

2. Methionine synthase (METS), EC 2.1.1.13
   5-Methyltetrahydrofolate + L-Homocysteine -> H+ + L-Methionine + 5,6,7,8-Tetrahydrofolate  (cytosol)
   Genes: WP_021100304.1 or WP_021100550.1

3. Methionine adenosyltransferase (METAT), EC 2.5.1.6
   ATP + H2O + L-Methionine -> S-Adenosyl-L-methionine + Phosphate + Diphosphate  (cytosol)
   Genes: WP_021102212.1

4. Methionine oxidation (spontaneous) (METOX1s)
   Hydrogen peroxide + L-Methionine -> H2O + L-Methionine Sulfoxide  (cytosol)
   Genes: none (spontaneous)

5. L-methionine-S-oxide reductase (METSOXR1), EC 1.8.4.14
   L-Methionine Sulfoxide + Reduced thioredoxin -> H2O + L-Methionine + Oxidized thioredoxin  (cytosol)
   Genes: WP_021102446.1 or WP_021102447.1

6. Methionine oxidation 2 (spontaneous) (METOX2s)
   Hydrogen peroxide + L-Methionine -> H2O + L-methionine-R-sulfoxide  (cytosol)
   Genes: none (spontaneous)

7. L-methionine-R-sulfoxide reductase (METSOXR2), EC 1.8.4.14
   L-methionine-R-sulfoxide + Reduced thioredoxin -> H2O + L-Methionine + Oxidized thioredoxin  (cytosol)
   Genes: WP_021102446.1 or WP_083483388.1 or (WP_021100108.1 and WP_021102478.1) or (WP_021100108.1 and WP_021102882.1)

8. Homoserine O trans acetylase (HSERTA), EC 2.3.1.31
   Acetyl-CoA + L-Homoserine <-> CoA + O Acetyl L homoserine  (cytosol)
   Genes: WP_021100499.1 or WP_021101705.1

9. O acetylhomoserine  thiol  lyase (AHSERL2), EC 2.5.1.49
   Hydrogen sulfide + O Acetyl L homoserine -> Acetate + H+ + L-Homocysteine  (cytosol)
   Genes: WP_021101705.1

10. Homoserine O-succinyltransferase (HSST), EC 2.3.1.46
   L-Homoserine + Succinyl-CoA -> CoA + O-Succinyl-L-homoserine  (cytosol)
   Genes: WP_021100499.1

11. O-succinylhomoserine lyase (L-cysteine) (SHSL1), EC 2.5.1.48
   L-Cysteine + O-Succinyl-L-homoserine -> L-Cystathionine + H+ + Succinate  (cytosol)
   Genes: WP_021099971.1 and WP_021101983.1

12. Cystathionine g lyase (CYSTGL), EC 4.4.1.1
   L-Cystathionine + H2O -> 2-Oxobutanoate + L-Cysteine + Ammonium  (cytosol)
   Genes: WP_021101983.1

13. Cystathionine b-lyase (CYSTL), EC 4.4.1.8
   L-Cystathionine + H2O -> L-Homocysteine + Ammonium + Pyruvate  (cytosol)
   Genes: WP_021102036.1

14. O-succinylhomoserine lyase (H2S) (SHSL2r), EC 2.5.1.48
   Hydrogen sulfide + O-Succinyl-L-homoserine -> H+ + L-Homocysteine + Succinate  (cytosol)
   Genes: WP_021101705.1

15. O succinylhomoserine lyase  elimination   reversible (SHSL4r), EC 4.2.99.9
   H2O + O-Succinyl-L-homoserine -> 2-Oxobutanoate + H+ + Ammonium + Succinate  (cytosol)
   Genes: WP_021099971.1 and WP_021101983.1

Genes: WP_021102461.1, WP_021101705.1, WP_021101983.1, WP_021102036.1, WP_021100499.1, WP_021102212.1, WP_021100304.1, WP_021100550.1, WP_021102446.1, WP_021102447.1, WP_083483388.1, WP_021100108.1, WP_021102478.1, WP_021102882.1, WP_021099971.1